One subsystem of EMBL GEMs Paraburkholderia acidipaludis NBRC 101816, a genome-scale metabolic model of Paraburkholderia acidipaludis NBRC 101816: 165 reactions and 25 genes.
The model file names no subsystems; reactions are grouped by the subsystem or pathway that their identifiers have in BiGG, VMH, KEGG or MetaCyc, so a group may be only a fragment of its pathway.

reaction | equation | compartment | EC | gene rule | PMID
Acyl-(acyl carrier protein):phosphate acyltransferase (C12:0) | Dodecanoyl-ACP (n-C12:0ACP) + H+ + Phosphate → Acyl carrier protein + Dodecanoly-phosphate (n-C12:0) | cytosol | - | WP_027795264.1 or (WP_004197638.1 and WP_027795264.1) | -
Acyl-phosphate:glycerol-3-phosphate acyltransferase (C12:0) | Dodecanoly-phosphate (n-C12:0) + Glycerol 3-phosphate → 1-dodecanoyl-sn-glycerol 3-phosphate + H+ + Phosphate | cytosol | - | WP_027795751.1 | -
1-tetradecanoyl-sn-glycerol 3-phosphate O-acyltransferase (n-C12:0) | 1-dodecanoyl-sn-glycerol 3-phosphate + Dodecanoyl-ACP (n-C12:0ACP) → Acyl carrier protein + 1,2-didodecanoyl-sn-glycerol 3-phosphate | cytosol | 2.3.1.51 | WP_043203156.1 | -
CDP-diacylglycerol synthetase (n-C12:0) | CTP + H+ + 1,2-didodecanoyl-sn-glycerol 3-phosphate → CDP-1,2-didodecanoylglycerol + Diphosphate | cytosol | 2.7.7.41 | WP_027793618.1 | -
CDP-Diacylglycerol pyrophostatase (n-C12:0) | CDP-1,2-didodecanoylglycerol + H2O → CMP + 2 H+ + 1,2-didodecanoyl-sn-glycerol 3-phosphate | cytosol | 3.6.1.26 | WP_043202071.1 | -
Phosphatidate phosphatase (n-C12:0) | H2O + 1,2-didodecanoyl-sn-glycerol 3-phosphate → 1,2-Diacyl-sn-glycerol (didodecanoyl, n-C12:0) + Phosphate | cytosol | - | - | -
Diacylglycerol kinase (n-C12:0) | 1,2-Diacyl-sn-glycerol (didodecanoyl, n-C12:0) + ATP → ADP + H+ + 1,2-didodecanoyl-sn-glycerol 3-phosphate | cytosol | - | WP_084168593.1 | -
Phosphatidylglycerol synthase (n-C12:0) | CDP-1,2-didodecanoylglycerol + Glycerol 3-phosphate → CMP + H+ + Phosphatidylglycerophosphate (didodecanoyl, n-C12:0) | cytosol | 2.7.8.5 | WP_027795240.1 | -
Phosphatidylglycerol phosphate phosphatase (n-C14:0) | H2O + Phosphatidylglycerophosphate (didodecanoyl, n-C12:0) → Phosphatidylglycerol (didodecanoyl, n-C12:0) + Phosphate | cytosol | 3.1.3.27 | WP_027795876.1 | -
Phosphatidylserine syntase (n-C12:0) | CDP-1,2-didodecanoylglycerol + L-Serine → CMP + H+ + Phosphatidylserine (didodecanoyl, n-C12:0) | cytosol | 2.7.8.8 | WP_027795480.1 or WP_043201372.1 | -
Phosphatidylserine decarboxylase (n-C12:0) | H+ + Phosphatidylserine (didodecanoyl, n-C12:0) → CO2 + Phosphatidylethanolamine (didodecanoyl, n-C12:0) | cytosol | 4.1.1.65 | WP_027795481.1 | -
Acylphosphatase (C12:0) | Dodecanoly-phosphate (n-C12:0) + H2O → Dodecanoate (n-C12:0) + 2 H+ + Phosphate | cytosol | - | WP_027796867.1 | -
2-acyl-glycerophospho-ethanolamine acyltransferase (n-C12:0) | 2-Acyl-sn-glycero-3-phosphoethanolamine (n-C12:0) + ATP + Dodecanoate (n-C12:0) → AMP + Phosphatidylethanolamine (didodecanoyl, n-C12:0) + Diphosphate | cytosol | - | WP_027793422.1 | -
2-acyl-glycerophospho-glycerol acyltransferase (n-C12:0) | 2-Acyl-sn-glycero-3-phosphoglycerol (n-C12:0) + ATP + Dodecanoate (n-C12:0) → AMP + Phosphatidylglycerol (didodecanoyl, n-C12:0) + Diphosphate | cytosol | - | WP_027793422.1 | -
Acyl-(acyl carrier protein):phosphate acyltransferase (C14:0) | H+ + Myristoyl-ACP (n-C14:0ACP) + Phosphate → Acyl carrier protein + Tetradecanoyl-phosphate (n-C14:0) | cytosol | - | WP_027795264.1 or (WP_004197638.1 and WP_027795264.1) | -
Acyl-phosphate:glycerol-3-phosphate acyltransferase (C14:0) | Glycerol 3-phosphate + Tetradecanoyl-phosphate (n-C14:0) → 1-tetradecanoyl-sn-glycerol 3-phosphate + H+ + Phosphate | cytosol | - | WP_027795751.1 | -
1-tetradecanoyl-sn-glycerol 3-phosphate O-acyltransferase (n-C14:0) | 1-tetradecanoyl-sn-glycerol 3-phosphate + Myristoyl-ACP (n-C14:0ACP) → Acyl carrier protein + 1,2-ditetradecanoyl-sn-glycerol 3-phosphate | cytosol | 2.3.1.51 | WP_043203156.1 | -
CDP-diacylglycerol synthetase (n-C14:0) | CTP + H+ + 1,2-ditetradecanoyl-sn-glycerol 3-phosphate → CDP-1,2-ditetradecanoylglycerol + Diphosphate | cytosol | 2.7.7.41 | - | -
CDP-Diacylglycerol pyrophostatase (n-C14:0) | CDP-1,2-ditetradecanoylglycerol + H2O → CMP + 2 H+ + 1,2-ditetradecanoyl-sn-glycerol 3-phosphate | cytosol | 3.6.1.26 | WP_043202071.1 | -
Phosphatidate phosphatase (n-C14:0) | H2O + 1,2-ditetradecanoyl-sn-glycerol 3-phosphate → 1,2-Diacyl-sn-glycerol (ditetradecanoyl, n-C14:0) + Phosphate | cytosol | - | - | -
Diacylglycerol kinase (n-C14:0) | 1,2-Diacyl-sn-glycerol (ditetradecanoyl, n-C14:0) + ATP → ADP + H+ + 1,2-ditetradecanoyl-sn-glycerol 3-phosphate | cytosol | - | WP_084168593.1 | -
Phosphatidylglycerol synthase (n-C14:0) | CDP-1,2-ditetradecanoylglycerol + Glycerol 3-phosphate → CMP + H+ + Phosphatidylglycerophosphate (ditetradecanoyl, n-C14:0) | cytosol | - | WP_027795240.1 | -
Phosphatidylglycerol phosphate phosphatase (n-C14:0) | H2O + Phosphatidylglycerophosphate (ditetradecanoyl, n-C14:0) → Phosphatidylglycerol (ditetradecanoyl, n-C14:0) + Phosphate | cytosol | - | WP_027795876.1 | -
Phosphatidylserine syntase (n-C14:0) | CDP-1,2-ditetradecanoylglycerol + L-Serine → CMP + H+ + Phosphatidylserine (ditetradecanoyl, n-C14:0) | cytosol | - | WP_043201372.1 | -
Phosphatidylserine decarboxylase (n-C14:0) | H+ + Phosphatidylserine (ditetradecanoyl, n-C14:0) → CO2 + Phosphatidylethanolamine (ditetradecanoyl, n-C14:0) | cytosol | - | WP_027795481.1 | -
Acylphosphatase (C14:0) | H2O + Tetradecanoyl-phosphate (n-C14:0) → 2 H+ + Phosphate + Tetradecanoate (n-C14:0) | cytosol | - | WP_027796867.1 | -
2-acyl-glycerophospho-ethanolamine acyltransferase (n-C14:0) | 2-Acyl-sn-glycero-3-phosphoethanolamine (n-C14:0) + ATP + Tetradecanoate (n-C14:0) → AMP + Phosphatidylethanolamine (ditetradecanoyl, n-C14:0) + Diphosphate | cytosol | - | WP_027793422.1 | -
2-acyl-glycerophospho-glycerol acyltransferase (n-C14:0) | 2-Acyl-sn-glycero-3-phosphoglycerol (n-C14:0) + ATP + Tetradecanoate (n-C14:0) → AMP + Phosphatidylglycerol (ditetradecanoyl, n-C14:0) + Diphosphate | cytosol | - | WP_027793422.1 | -
Acyl-(acyl carrier protein):phosphate acyltransferase (C14:1) | H+ + Phosphate + Cis-tetradec-7-enoyl-[acyl-carrier protein] (n-C14:1) → Acyl carrier protein + Tetradecanoyl-phosphate (n-C14:1) | cytosol | - | WP_027795264.1 or (WP_004197638.1 and WP_027795264.1) | -
Acyl-phosphate:glycerol-3-phosphate acyltransferase (C14:1) | Glycerol 3-phosphate + Tetradecanoyl-phosphate (n-C14:1) → 1-tetradec-7-enoyl-sn-glycerol 3-phosphate + H+ + Phosphate | cytosol | - | WP_027795751.1 | -
1-tetradec-7-enoyl-sn-glycerol 3-phosphate O-acyltransferase (n-C14:1) | 1-tetradec-7-enoyl-sn-glycerol 3-phosphate + Cis-tetradec-7-enoyl-[acyl-carrier protein] (n-C14:1) → Acyl carrier protein + 1,2-ditetradec-7-enoyl-sn-glycerol 3-phosphate | cytosol | 2.3.1.51 | - | -
CDP-diacylglycerol synthetase (n-C14:1) | CTP + H+ + 1,2-ditetradec-7-enoyl-sn-glycerol 3-phosphate → CDP-1,2-ditetradec-7-enoylglycerol + Diphosphate | cytosol | 2.7.7.41 | - | -
CDP-Diacylglycerol pyrophostatase (n-C14:1) | CDP-1,2-ditetradec-7-enoylglycerol + H2O → CMP + 2 H+ + 1,2-ditetradec-7-enoyl-sn-glycerol 3-phosphate | cytosol | 3.6.1.26 | WP_043202071.1 | -
Phosphatidate phosphatase (n-C14:1) | H2O + 1,2-ditetradec-7-enoyl-sn-glycerol 3-phosphate → 1,2-Diacyl-sn-glycerol (ditetradec-7-enoyl, n-C14:1) + Phosphate | cytosol | - | - | -
Diacylglycerol kinase (n-C14:1) | 1,2-Diacyl-sn-glycerol (ditetradec-7-enoyl, n-C14:1) + ATP → ADP + H+ + 1,2-ditetradec-7-enoyl-sn-glycerol 3-phosphate | cytosol | - | WP_084168593.1 | -
Phosphatidylglycerol synthase (n-C14:1) | CDP-1,2-ditetradec-7-enoylglycerol + Glycerol 3-phosphate → CMP + H+ + Phosphatidylglycerophosphate (ditetradec-7-enoyl, n-C14:1) | cytosol | - | WP_027795240.1 | -
Phosphatidylglycerol phosphate phosphatase (n-C14:1) | H2O + Phosphatidylglycerophosphate (ditetradec-7-enoyl, n-C14:1) → Phosphatidylglycerol (ditetradec-7-enoyl, n-C14:1) + Phosphate | cytosol | - | WP_027795876.1 | -
Phosphatidylserine syntase (n-C14:1) | CDP-1,2-ditetradec-7-enoylglycerol + L-Serine → CMP + H+ + Phosphatidylserine (ditetradec-7-enoyl, n-C14:1) | cytosol | - | WP_043201372.1 | -
Phosphatidylserine decarboxylase (n-C14:1) | H+ + Phosphatidylserine (ditetradec-7-enoyl, n-C14:1) → CO2 + Phosphatidylethanolamine (ditetradec-7-enoyl, n-C14:1) | cytosol | - | WP_027795481.1 | -
Acylphosphatase (C14:1) | H2O + Tetradecanoyl-phosphate (n-C14:1) → 2 H+ + Phosphate + Tetradecenoate (n-C14:1) | cytosol | - | WP_027796867.1 | -
2-acyl-glycerophospho-ethanolamine acyltransferase (n-C14:1) | 2-Acyl-sn-glycero-3-phosphoethanolamine (n-C14:1) + ATP + Tetradecenoate (n-C14:1) → AMP + Phosphatidylethanolamine (ditetradec-7-enoyl, n-C14:1) + Diphosphate | cytosol | - | WP_027793422.1 | -
2-acyl-glycerophospho-glycerol acyltransferase (n-C14:1) | 2-Acyl-sn-glycero-3-phosphoglycerol (n-C14:1) + ATP + Tetradecenoate (n-C14:1) → AMP + Phosphatidylglycerol (ditetradec-7-enoyl, n-C14:1) + Diphosphate | cytosol | - | WP_027793422.1 | -
Acyl-(acyl carrier protein):phosphate acyltransferase (C16:0) | H+ + Palmitoyl-ACP (n-C16:0ACP) + Phosphate → Acyl carrier protein + Hexadecanoyl-phosphate (n-C16:0) | cytosol | - | WP_027795264.1 or (WP_004197638.1 and WP_027795264.1) | -
Acyl-phosphate:glycerol-3-phosphate acyltransferase (C16:0) | Glycerol 3-phosphate + Hexadecanoyl-phosphate (n-C16:0) → 1-hexadecanoyl-sn-glycerol 3-phosphate + H+ + Phosphate | cytosol | - | WP_027795751.1 | -
1-hexadecanoyl-sn-glycerol 3-phosphate O-acyltransferase (n-C16:0) | 1-hexadecanoyl-sn-glycerol 3-phosphate + Palmitoyl-ACP (n-C16:0ACP) → Acyl carrier protein + 1,2-dihexadecanoyl-sn-glycerol 3-phosphate | cytosol | 2.3.1.51 | WP_027794310.1 or WP_043203156.1 | -
CDP-diacylglycerol synthetase (n-C16:0) | CTP + H+ + 1,2-dihexadecanoyl-sn-glycerol 3-phosphate → CDP-1,2-dihexadecanoylglycerol + Diphosphate | cytosol | 2.7.7.41 | WP_027793618.1 | -
CDP-Diacylglycerol pyrophostatase (n-C16:0) | CDP-1,2-dihexadecanoylglycerol + H2O → CMP + 2 H+ + 1,2-dihexadecanoyl-sn-glycerol 3-phosphate | cytosol | 3.6.1.26 | WP_043202071.1 | -
Phosphatidate phosphatase (n-C16:0) | H2O + 1,2-dihexadecanoyl-sn-glycerol 3-phosphate → 1,2-Diacyl-sn-glycerol (dihexadecanoyl, n-C16:0) + Phosphate | cytosol | 3.1.3.4 | WP_027797175.1 | -
Diacylglycerol kinase (n-C16:0) | 1,2-Diacyl-sn-glycerol (dihexadecanoyl, n-C16:0) + ATP → ADP + H+ + 1,2-dihexadecanoyl-sn-glycerol 3-phosphate | cytosol | 2.7.1.107 | WP_084168593.1 | -
Phosphatidylglycerol synthase (n-C16:0) | CDP-1,2-dihexadecanoylglycerol + Glycerol 3-phosphate → CMP + H+ + Phosphatidylglycerophosphate (dihexadecanoyl, n-C16:0) | cytosol | 2.7.8.5 | WP_027795240.1 | -
Phosphatidylglycerol phosphate phosphatase (n-C16:0) | H2O + Phosphatidylglycerophosphate (dihexadecanoyl, n-C16:0) → Phosphatidylglycerol (dihexadecanoyl, n-C16:0) + Phosphate | cytosol | 3.1.3.27 | WP_027795876.1 | -
Phosphatidylserine syntase (n-C16:0) | CDP-1,2-dihexadecanoylglycerol + L-Serine → CMP + H+ + Phosphatidylserine (dihexadecanoyl, n-C16:0) | cytosol | 2.7.8.8 | WP_027795480.1 or WP_043201372.1 | -
Phosphatidylserine decarboxylase (n-C16:0) | H+ + Phosphatidylserine (dihexadecanoyl, n-C16:0) → CO2 + Phosphatidylethanolamine (dihexadecanoyl, n-C16:0) | cytosol | 4.1.1.65 | WP_027795481.1 | -
Acylphosphatase (C16:0) | H2O + Hexadecanoyl-phosphate (n-C16:0) → 2 H+ + Hexadecanoate (n-C16:0) + Phosphate | cytosol | - | WP_027796867.1 | -
2-acyl-glycerophospho-ethanolamine acyltransferase (n-C16:0) | 2-Acyl-sn-glycero-3-phosphoethanolamine (n-C16:0) + ATP + Hexadecanoate (n-C16:0) → AMP + Phosphatidylethanolamine (dihexadecanoyl, n-C16:0) + Diphosphate | cytosol | 2.3.1.40 | WP_027793422.1 | -
2-acyl-glycerophospho-glycerol acyltransferase (n-C16:0) | 2-Acyl-sn-glycero-3-phosphoglycerol (n-C16:0) + ATP + Hexadecanoate (n-C16:0) → AMP + Phosphatidylglycerol (dihexadecanoyl, n-C16:0) + Diphosphate | cytosol | - | WP_027793422.1 | -
Acyl-(acyl carrier protein):phosphate acyltransferase (C16:1) | H+ + Cis-hexadec-9-enoyl-[acyl-carrier protein] (n-C16:1) + Phosphate → Acyl carrier protein + Hexadecanoyl-phosphate (n-C16:1) | cytosol | - | WP_027795264.1 or (WP_004197638.1 and WP_027795264.1) | -
Acyl-phosphate:glycerol-3-phosphate acyltransferase (C16:1) | Glycerol 3-phosphate + Hexadecanoyl-phosphate (n-C16:1) → 1-hexadec-9-enoyl-sn-glycerol 3-phosphate + H+ + Phosphate | cytosol | - | WP_027795751.1 | -
1-hexadec-7-enoyl-sn-glycerol 3-phosphate O-acyltransferase (n-C16:1) | 1-hexadec-9-enoyl-sn-glycerol 3-phosphate + Cis-hexadec-9-enoyl-[acyl-carrier protein] (n-C16:1) → Acyl carrier protein + 1,2-dihexadec-9-enoyl-sn-glycerol 3-phosphate | cytosol | 2.3.1.51 | WP_043203156.1 | -
CDP-diacylglycerol synthetase (n-C16:1) | CTP + H+ + 1,2-dihexadec-9-enoyl-sn-glycerol 3-phosphate → CDP-1,2-dihexadec-9-enoylglycerol + Diphosphate | cytosol | 2.7.7.41 | WP_027793618.1 | -
CDP-Diacylglycerol pyrophostatase (n-C16:1) | CDP-1,2-dihexadec-9-enoylglycerol + H2O → CMP + 2 H+ + 1,2-dihexadec-9-enoyl-sn-glycerol 3-phosphate | cytosol | 3.6.1.26 | WP_043202071.1 | -
Phosphatidylglycerol synthase (n-C16:1) | CDP-1,2-dihexadec-9-enoylglycerol + Glycerol 3-phosphate → CMP + H+ + Phosphatidylglycerophosphate (dihexadec-9-enoyl, n-C16:1) | cytosol | 2.7.8.5 | WP_027795240.1 | -
Phosphatidylglycerol phosphate phosphatase (n-C16:1) | H2O + Phosphatidylglycerophosphate (dihexadec-9-enoyl, n-C16:1) → Phosphatidylglycerol (dihexadec-9-enoyl, n-C16:1) + Phosphate | cytosol | 3.1.3.27 | WP_027795876.1 | -
Phosphatidylserine syntase (n-C16:1) | CDP-1,2-dihexadec-9-enoylglycerol + L-Serine → CMP + H+ + Phosphatidylserine (dihexadec-9-enoyl, n-C16:1) | cytosol | 2.7.8.8 | WP_027795480.1 or WP_043201372.1 | -
Phosphatidylserine decarboxylase (n-C16:1) | H+ + Phosphatidylserine (dihexadec-9-enoyl, n-C16:1) → CO2 + Phosphatidylethanolamine (dihexadec-9enoyl, n-C16:1) | cytosol | 4.1.1.65 | WP_027795481.1 | -
Acylphosphatase (C16:1) | H2O + Hexadecanoyl-phosphate (n-C16:1) → 2 H+ + Hexadecenoate (n-C16:1) + Phosphate | cytosol | - | WP_027796867.1 | -
2-acyl-glycerophospho-ethanolamine acyltransferase (n-C16:1) | 2-Acyl-sn-glycero-3-phosphoethanolamine (n-C16:1) + ATP + Hexadecenoate (n-C16:1) → AMP + Phosphatidylethanolamine (dihexadec-9enoyl, n-C16:1) + Diphosphate | cytosol | - | WP_027793422.1 | -
2-acyl-glycerophospho-glycerol acyltransferase (n-C16:1) | 2-Acyl-sn-glycero-3-phosphoglycerol (n-C16:1) + ATP + Hexadecenoate (n-C16:1) → AMP + Phosphatidylglycerol (dihexadec-9-enoyl, n-C16:1) + Diphosphate | cytosol | - | WP_027793422.1 | -
Acyl-(acyl carrier protein):phosphate acyltransferase (C18:0) | H+ + Octadecanoyl-ACP (n-C18:0ACP) + Phosphate → Acyl carrier protein + Octadecanoyl-phosphate (n-C18:0) | cytosol | - | WP_027795264.1 or (WP_004197638.1 and WP_027795264.1) | -
Acyl-phosphate:glycerol-3-phosphate acyltransferase (C18:0) | Glycerol 3-phosphate + Octadecanoyl-phosphate (n-C18:0) → 1-octadecanoyl-sn-glycerol 3-phosphate + H+ + Phosphate | cytosol | - | WP_027795751.1 | -
1-octadecanoyl-sn-glycerol 3-phosphate O-acyltransferase (n-C18:0) | 1-octadecanoyl-sn-glycerol 3-phosphate + Octadecanoyl-ACP (n-C18:0ACP) → Acyl carrier protein + 1,2-dioctadecanoyl-sn-glycerol 3-phosphate | cytosol | 2.3.1.51 | WP_043203156.1 | -
CDP-diacylglycerol synthetase (n-C18:0) | CTP + H+ + 1,2-dioctadecanoyl-sn-glycerol 3-phosphate → CDP-1,2-dioctadecanoylglycerol + Diphosphate | cytosol | 2.7.7.41 | WP_027793618.1 | -
CDP-Diacylglycerol pyrophostatase (n-C18:0) | CDP-1,2-dioctadecanoylglycerol + H2O → CMP + 2 H+ + 1,2-dioctadecanoyl-sn-glycerol 3-phosphate | cytosol | 3.6.1.26 | WP_043202071.1 | -
Phosphatidate phosphatase (n-C18:0) | H2O + 1,2-dioctadecanoyl-sn-glycerol 3-phosphate → 1,2-Diacyl-sn-glycerol (dioctadecanoyl, n-C18:0) + Phosphate | cytosol | - | - | -
Diacylglycerol kinase (n-C18:0) | 1,2-Diacyl-sn-glycerol (dioctadecanoyl, n-C18:0) + ATP → ADP + H+ + 1,2-dioctadecanoyl-sn-glycerol 3-phosphate | cytosol | - | WP_084168593.1 | -
Phosphatidylglycerol synthase (n-C18:0) | CDP-1,2-dioctadecanoylglycerol + Glycerol 3-phosphate → CMP + H+ + Phosphatidylglycerophosphate (dioctadecanoyl, n-C18:0) | cytosol | 2.7.8.5 | WP_027795240.1 | -
Phosphatidylglycerol phosphate phosphatase (n-C18:0) | H2O + Phosphatidylglycerophosphate (dioctadecanoyl, n-C18:0) → Phosphatidylglycerol (dioctadecanoyl, n-C18:0) + Phosphate | cytosol | 3.1.3.27 | WP_027795876.1 | -
Phosphatidylserine syntase (n-C18:0) | CDP-1,2-dioctadecanoylglycerol + L-Serine → CMP + H+ + Phosphatidylserine (dioctadecanoyl, n-C18:0) | cytosol | 2.7.8.8 | WP_027795480.1 or WP_043201372.1 | -
Phosphatidylserine decarboxylase (n-C18:0) | H+ + Phosphatidylserine (dioctadecanoyl, n-C18:0) → CO2 + Phosphatidylethanolamine (dioctadecanoyl, n-C18:0) | cytosol | 4.1.1.65 | WP_027795481.1 | -
Acylphosphatase (C18:0) | H2O + Octadecanoyl-phosphate (n-C18:0) → 2 H+ + Octadecanoate (n-C18:0) + Phosphate | cytosol | - | WP_027796867.1 | -
2-acyl-glycerophospho-ethanolamine acyltransferase (n-C18:0) | 2-Acyl-sn-glycero-3-phosphoethanolamine (n-C18:0) + ATP + Octadecanoate (n-C18:0) → AMP + Phosphatidylethanolamine (dioctadecanoyl, n-C18:0) + Diphosphate | cytosol | 2.3.1.40 | WP_027793422.1 | -
2-acyl-glycerophospho-glycerol acyltransferase (n-C18:0) | 2-Acyl-sn-glycero-3-phosphoglycerol (n-C18:0) + ATP + Octadecanoate (n-C18:0) → AMP + Phosphatidylglycerol (dioctadecanoyl, n-C18:0) + Diphosphate | cytosol | - | WP_027793422.1 | -
Acyl-(acyl carrier protein):phosphate acyltransferase (C18:1) | H+ + Cis-octadec-11-enoyl-[acyl-carrier protein] (n-C18:1) + Phosphate → Acyl carrier protein + Octadecanoyl-phosphate (n-C18:1) | cytosol | - | WP_027795264.1 or (WP_004197638.1 and WP_027795264.1) | -
Acyl-phosphate:glycerol-3-phosphate acyltransferase (C18:1) | Glycerol 3-phosphate + Octadecanoyl-phosphate (n-C18:1) → 1-octadec-11-enoyl-sn-glycerol 3-phosphate + H+ + Phosphate | cytosol | - | WP_027795751.1 | -
1-octadec-7-enoyl-sn-glycerol 3-phosphate O-acyltransferase (n-C18:1) | 1-octadec-11-enoyl-sn-glycerol 3-phosphate + Cis-octadec-11-enoyl-[acyl-carrier protein] (n-C18:1) → Acyl carrier protein + 1,2-dioctadec-11-enoyl-sn-glycerol 3-phosphate | cytosol | 2.3.1.51 | WP_043203156.1 | -
CDP-diacylglycerol synthetase (n-C18:1) | CTP + H+ + 1,2-dioctadec-11-enoyl-sn-glycerol 3-phosphate → CDP-1,2-dioctadec-11-enoylglycerol + Diphosphate | cytosol | 2.7.7.41 | WP_027793618.1 | -
CDP-Diacylglycerol pyrophostatase (n-C18:1) | CDP-1,2-dioctadec-11-enoylglycerol + H2O → CMP + 2 H+ + 1,2-dioctadec-11-enoyl-sn-glycerol 3-phosphate | cytosol | 3.6.1.26 | WP_043202071.1 | -
Phosphatidate phosphatase (n-C18:1) | H2O + 1,2-dioctadec-11-enoyl-sn-glycerol 3-phosphate → 1,2-Diacyl-sn-glycerol (dioctadec-11-enoyl, n-C18:1) + Phosphate | cytosol | - | - | -
Diacylglycerol kinase (n-C18:1) | 1,2-Diacyl-sn-glycerol (dioctadec-11-enoyl, n-C18:1) + ATP → ADP + H+ + 1,2-dioctadec-11-enoyl-sn-glycerol 3-phosphate | cytosol | - | WP_084168593.1 | -
Phosphatidylglycerol synthase (n-C18:1) | CDP-1,2-dioctadec-11-enoylglycerol + Glycerol 3-phosphate → CMP + H+ + Phosphatidylglycerophosphate (dioctadec-11-enoyl, n-C18:1) | cytosol | 2.7.8.5 | WP_027795240.1 | -
Phosphatidylglycerol phosphate phosphatase (n-C18:1) | H2O + Phosphatidylglycerophosphate (dioctadec-11-enoyl, n-C18:1) → Phosphatidylglycerol (dioctadec-11-enoyl, n-C18:1) + Phosphate | cytosol | 3.1.3.27 | WP_027795876.1 | -
Phosphatidylserine syntase (n-C18:1) | CDP-1,2-dioctadec-11-enoylglycerol + L-Serine → CMP + H+ + Phosphatidylserine (dioctadec-11-enoyl, n-C18:1) | cytosol | 2.7.8.8 | WP_027795480.1 or WP_043201372.1 | -
Phosphatidylserine decarboxylase (n-C18:1) | H+ + Phosphatidylserine (dioctadec-11-enoyl, n-C18:1) → CO2 + Phosphatidylethanolamine (dioctadec-11-enoyl, n-C18:1) | cytosol | 4.1.1.65 | WP_027795481.1 | -
Acylphosphatase (C18:1) | H2O + Octadecanoyl-phosphate (n-C18:1) → 2 H+ + Octadecenoate (n-C18:1) + Phosphate | cytosol | - | WP_027796867.1 | -
2-acyl-glycerophospho-ethanolamine acyltransferase (n-C18:1) | 2-Acyl-sn-glycero-3-phosphoethanolamine (n-C18:1) + ATP + Octadecenoate (n-C18:1) → AMP + Phosphatidylethanolamine (dioctadec-11-enoyl, n-C18:1) + Diphosphate | cytosol | - | WP_027793422.1 | -
2-acyl-glycerophospho-glycerol acyltransferase (n-C18:1) | 2-Acyl-sn-glycero-3-phosphoglycerol (n-C18:1) + ATP + Octadecenoate (n-C18:1) → AMP + Phosphatidylglycerol (dioctadec-11-enoyl, n-C18:1) + Diphosphate | cytosol | - | WP_027793422.1 | -
Diacylglycerol kinase (n-C16:1) | 1,2-Diacyl-sn-glycerol (dihexadec-9-enoyl, n-C16:1) + ATP → ADP + H+ + 1,2-dihexadec-9-enoyl-sn-glycerol 3-phosphate | cytosol | - | WP_084168593.1 | -
Lysophospholipase L2 (2-acylglycerophosphoethanolamine, n-C14:1) | 2-Acyl-sn-glycero-3-phosphoethanolamine (n-C14:1) + H2O → Sn-Glycero-3-phosphoethanolamine + H+ + Tetradecenoate (n-C14:1) | cytosol | - | - | -
Glycerophosphodiester phosphodiesterase (Glycerophosphoethanolamine) | Sn-Glycero-3-phosphoethanolamine + H2O → Ethanolamine + Glycerol 3-phosphate + H+ | cytosol | 3.1.4.46 | WP_027797322.1 | -
Glycerol-3-phosphate acyltransferase (C16:0) | Glycerol 3-phosphate + Palmitoyl-ACP (n-C16:0ACP) → 1-hexadecanoyl-sn-glycerol 3-phosphate + Acyl carrier protein | cytosol | 2.3.1.15 | WP_027794624.1 | -
Glycerol-3-phosphate acyltransferase (C16:1) | Glycerol 3-phosphate + Cis-hexadec-9-enoyl-[acyl-carrier protein] (n-C16:1) → 1-hexadec-9-enoyl-sn-glycerol 3-phosphate + Acyl carrier protein | cytosol | 2.3.1.15 | WP_027794624.1 | -
Glycerol-3-phosphate acyltransferase (C18:0) | Glycerol 3-phosphate + Octadecanoyl-ACP (n-C18:0ACP) → 1-octadecanoyl-sn-glycerol 3-phosphate + Acyl carrier protein | cytosol | 2.3.1.15 | WP_027794624.1 | -
Glycerol-3-phosphate acyltransferase (C18:1) | Glycerol 3-phosphate + Cis-octadec-11-enoyl-[acyl-carrier protein] (n-C18:1) → 1-octadec-11-enoyl-sn-glycerol 3-phosphate + Acyl carrier protein | cytosol | 2.3.1.15 | WP_027794624.1 | -
Glycerol-3-phosphate dehydrogenase (NAD) | Glycerol 3-phosphate + NAD+ ⇌ Dihydroxyacetone phosphate + H+ + NADH | cytosol | 1.1.1.94 | WP_027793273.1 or WP_027795969.1 | -
Glycerol-3-phosphate dehydrogenase (NADP) | Dihydroxyacetone phosphate + H+ + NADPH → Glycerol 3-phosphate + NADP+ | cytosol | 1.1.1.94 | WP_027795969.1 | -
Lysophospholipase L2 (2-acylglycerophosphoethanolamine, n-C16:0) | 2-Acyl-sn-glycero-3-phosphoethanolamine (n-C16:0) + H2O → Sn-Glycero-3-phosphoethanolamine + H+ + Hexadecanoate (n-C16:0) | cytosol | 3.1.1.5 | WP_084168579.1 | -
Lysophospholipase L2 (2-acylglycerophosphoethanolamine, n-C16:1) | 2-Acyl-sn-glycero-3-phosphoethanolamine (n-C16:1) + H2O → Sn-Glycero-3-phosphoethanolamine + H+ + Hexadecenoate (n-C16:1) | cytosol | - | - | -
Lysophospholipase L2 (2-acylglycerophosphoethanolamine, n-C18:0) | 2-Acyl-sn-glycero-3-phosphoethanolamine (n-C18:0) + H2O → Sn-Glycero-3-phosphoethanolamine + H+ + Octadecanoate (n-C18:0) | cytosol | 3.1.1.5 | WP_084168579.1 | -
Lysophospholipase L2 (2-acylglycerophosphoglycerol, n-C14:0) | 2-Acyl-sn-glycero-3-phosphoglycerol (n-C14:0) + H2O → Glycerophosphoglycerol + H+ + Tetradecanoate (n-C14:0) | cytosol | - | - | -
Glycerophosphodiester phosphodiesterase (Glycerophosphoglycerol) | Glycerophosphoglycerol + H2O → Glycerol + Glycerol 3-phosphate + H+ | cytosol | 3.1.4.46 | WP_027797322.1 | -
Phosphatidylglycerol phosphate phosphatase (periplasm, n-C14:0) | H2O + Phosphatidylglycerophosphate (didodecanoyl, n-C12:0) → Phosphatidylglycerol (didodecanoyl, n-C12:0) + Phosphate | periplasm | 3.1.3.27 | WP_027795876.1 | -
Cardiolipin synthase (periplasmic, n-C12:0) | 2 Phosphatidylglycerol (didodecanoyl, n-C12:0) ⇌ Cardiolipin (tetradodecanoyl, n-C12:0) + Glycerol | periplasm | - | WP_027793597.1 or WP_027796800.1 or WP_043201596.1 | -
Cardiolipin hydrolase (periplasm, n-C12:0) | Cardiolipin (tetradodecanoyl, n-C12:0) + H2O → H+ + 1,2-didodecanoyl-sn-glycerol 3-phosphate + Phosphatidylglycerol (didodecanoyl, n-C12:0) | periplasm | - | - | -
Phospholipase A2 (phosphatidate, n-C12:0) (periplasm) | H2O + 1,2-didodecanoyl-sn-glycerol 3-phosphate → 1-dodecanoyl-sn-glycerol 3-phosphate + Dodecanoate (n-C12:0) + H+ | periplasm | 3.1.1.4 | - | -
Lysophospholipase L1 (2-acylglycerophosphotidate, n-C12:0) (periplasm) | 1-dodecanoyl-sn-glycerol 3-phosphate + H2O → Dodecanoate (n-C12:0) + Glycerol 3-phosphate + H+ | periplasm | 3.1.1.5 | WP_027796405.1 | -
Phospholipase A1 (phosphatidylglycerol, n-C12:0) (periplasm) | H2O + Phosphatidylglycerol (didodecanoyl, n-C12:0) → 2-Acyl-sn-glycero-3-phosphoglycerol (n-C12:0) + Dodecanoate (n-C12:0) + H+ | periplasm | - | - | -
Cardiolipin synthase (periplasmic, n-C14:1) | 2 Phosphatidylglycerol (ditetradec-7-enoyl, n-C14:1) ⇌ Cardiolipin (tetratetradec-7-enoyl, n-C14:1) + Glycerol | periplasm | - | WP_027796800.1 or WP_043201596.1 | -
Cardiolipin hydrolase (periplasm, n-C14:1) | Cardiolipin (tetratetradec-7-enoyl, n-C14:1) + H2O → H+ + 1,2-ditetradec-7-enoyl-sn-glycerol 3-phosphate + Phosphatidylglycerol (ditetradec-7-enoyl, n-C14:1) | periplasm | - | - | -
Phosphatidate phosphatase (periplasmic, n-C14:1) | H2O + 1,2-ditetradec-7-enoyl-sn-glycerol 3-phosphate → 1,2-Diacyl-sn-glycerol (ditetradec-7-enoyl, n-C14:1) + Phosphate | periplasm | - | - | -
Phospholipase A2 (phosphatidate, n-C14:1) (periplasm) | H2O + 1,2-ditetradec-7-enoyl-sn-glycerol 3-phosphate → 1-tetradec-7-enoyl-sn-glycerol 3-phosphate + H+ + Tetradecenoate (n-C14:1) | periplasm | 3.1.1.4 | - | -
Lysophospholipase L1 (2-acylglycerophosphotidate, n-C14:1) (periplasm) | 1-tetradec-7-enoyl-sn-glycerol 3-phosphate + H2O → Glycerol 3-phosphate + H+ + Tetradecenoate (n-C14:1) | periplasm | 3.1.1.5 | WP_027796405.1 | -
Phospholipase A1 (phosphatidylglycerol, n-C14:1) (periplasm) | H2O + Phosphatidylglycerol (ditetradec-7-enoyl, n-C14:1) → 2-Acyl-sn-glycero-3-phosphoglycerol (n-C14:1) + H+ + Tetradecenoate (n-C14:1) | periplasm | - | - | -
Cardiolipin synthase (periplasmic, n-C16:0) | 2 Phosphatidylglycerol (dihexadecanoyl, n-C16:0) ⇌ Cardiolipin (tetrahexadecanoyl, n-C16:0) + Glycerol | periplasm | - | WP_027793597.1 or WP_027796800.1 or WP_043201596.1 | -
Cardiolipin hydrolase (periplasm, n-C16:0) | Cardiolipin (tetrahexadecanoyl, n-C16:0) + H2O → H+ + 1,2-dihexadecanoyl-sn-glycerol 3-phosphate + Phosphatidylglycerol (dihexadecanoyl, n-C16:0) | periplasm | - | - | -
Phospholipase A2 (phosphatidate, n-C16:0) (periplasm) | H2O + 1,2-dihexadecanoyl-sn-glycerol 3-phosphate → 1-hexadecanoyl-sn-glycerol 3-phosphate + H+ + Hexadecanoate (n-C16:0) | periplasm | 3.1.1.4 | - | -
Lysophospholipase L1 (2-acylglycerophosphotidate, n-C16:0) (periplasm) | 1-hexadecanoyl-sn-glycerol 3-phosphate + H2O → Glycerol 3-phosphate + H+ + Hexadecanoate (n-C16:0) | periplasm | 3.1.1.5 | WP_027796405.1 | -
Phospholipase A1 (phosphatidylglycerol, n-C16:0) (periplasm) | H2O + Phosphatidylglycerol (dihexadecanoyl, n-C16:0) → 2-Acyl-sn-glycero-3-phosphoglycerol (n-C16:0) + H+ + Hexadecanoate (n-C16:0) | periplasm | - | - | -
Cardiolipin synthase (periplasmic, n-C16:1) | 2 Phosphatidylglycerol (dihexadec-9-enoyl, n-C16:1) ⇌ Cardiolipin (tetrahexadec-9-enoyl, n-C16:1) + Glycerol | periplasm | - | WP_027793597.1 or WP_027796800.1 or WP_043201596.1 | -
Cardiolipin hydrolase (periplasm, n-C16:1) | Cardiolipin (tetrahexadec-9-enoyl, n-C16:1) + H2O → H+ + 1,2-dihexadec-9-enoyl-sn-glycerol 3-phosphate + Phosphatidylglycerol (dihexadec-9-enoyl, n-C16:1) | periplasm | - | - | -
Phosphatidate phosphatase (periplasmic, n-C16:1) | H2O + 1,2-dihexadec-9-enoyl-sn-glycerol 3-phosphate → 1,2-Diacyl-sn-glycerol (dihexadec-9-enoyl, n-C16:1) + Phosphate | periplasm | - | - | -
Phospholipase A2 (phosphatidate, n-C16:1) (periplasm) | H2O + 1,2-dihexadec-9-enoyl-sn-glycerol 3-phosphate → 1-hexadec-9-enoyl-sn-glycerol 3-phosphate + H+ + Hexadecenoate (n-C16:1) | periplasm | - | - | -
Lysophospholipase L1 (2-acylglycerophosphotidate, n-C16:1) (periplasm) | 1-hexadec-9-enoyl-sn-glycerol 3-phosphate + H2O → Glycerol 3-phosphate + H+ + Hexadecenoate (n-C16:1) | periplasm | - | WP_027796405.1 | -
Phospholipase A1 (phosphatidylglycerol, n-C16:1) (periplasm) | H2O + Phosphatidylglycerol (dihexadec-9-enoyl, n-C16:1) → 2-Acyl-sn-glycero-3-phosphoglycerol (n-C16:1) + H+ + Hexadecenoate (n-C16:1) | periplasm | - | - | -
Cardiolipin synthase (periplasmic, n-C18:0) | 2 Phosphatidylglycerol (dioctadecanoyl, n-C18:0) ⇌ Cardiolipin (tetraoctadecanoyl, n-C18:0) + Glycerol | periplasm | - | WP_027793597.1 or WP_027796800.1 or WP_043201596.1 | -
Cardiolipin hydrolase (periplasm, n-C18:0) | Cardiolipin (tetraoctadecanoyl, n-C18:0) + H2O → H+ + 1,2-dioctadecanoyl-sn-glycerol 3-phosphate + Phosphatidylglycerol (dioctadecanoyl, n-C18:0) | periplasm | - | - | -
Phospholipase A2 (phosphatidate, n-C18:0) (periplasm) | H2O + 1,2-dioctadecanoyl-sn-glycerol 3-phosphate → 1-octadecanoyl-sn-glycerol 3-phosphate + H+ + Octadecanoate (n-C18:0) | periplasm | 3.1.1.4 | - | -
Lysophospholipase L1 (2-acylglycerophosphotidate, n-C18:0) (periplasm) | 1-octadecanoyl-sn-glycerol 3-phosphate + H2O → Glycerol 3-phosphate + H+ + Octadecanoate (n-C18:0) | periplasm | 3.1.1.5 | WP_027796405.1 | -
Phospholipase A1 (phosphatidylglycerol, n-C18:0) (periplasm) | H2O + Phosphatidylglycerol (dioctadecanoyl, n-C18:0) → 2-Acyl-sn-glycero-3-phosphoglycerol (n-C18:0) + H+ + Octadecanoate (n-C18:0) | periplasm | - | - | -
Cardiolipin synthase (periplasmic, n-C18:1) | 2 Phosphatidylglycerol (dioctadec-11-enoyl, n-C18:1) ⇌ Cardiolipin (tetraoctadec-11-enoyl, n-C18:1) + Glycerol | periplasm | - | WP_027793597.1 or WP_027796800.1 or WP_043201596.1 | -
Cardiolipin hydrolase (periplasm, n-C18:1) | Cardiolipin (tetraoctadec-11-enoyl, n-C18:1) + H2O → H+ + 1,2-dioctadec-11-enoyl-sn-glycerol 3-phosphate + Phosphatidylglycerol (dioctadec-11-enoyl, n-C18:1) | periplasm | - | - | -
Phospholipase A2 (phosphatidate, n-C18:1) (periplasm) | H2O + 1,2-dioctadec-11-enoyl-sn-glycerol 3-phosphate → 1-octadec-11-enoyl-sn-glycerol 3-phosphate + H+ + Octadecenoate (n-C18:1) | periplasm | - | - | -
Lysophospholipase L1 (2-acylglycerophosphotidate, n-C18:1) (periplasm) | 1-octadec-11-enoyl-sn-glycerol 3-phosphate + H2O → Glycerol 3-phosphate + H+ + Octadecenoate (n-C18:1) | periplasm | - | WP_027796405.1 | -
Phospholipase A1 (phosphatidylglycerol, n-C18:1) (periplasm) | H2O + Phosphatidylglycerol (dioctadec-11-enoyl, n-C18:1) → 2-Acyl-sn-glycero-3-phosphoglycerol (n-C18:1) + H+ + Octadecenoate (n-C18:1) | periplasm | - | - | -
Phosphatidylglycerol phosphate phosphatase (periplasm, n-C14:0) | H2O + Phosphatidylglycerophosphate (ditetradecanoyl, n-C14:0) → Phosphatidylglycerol (ditetradecanoyl, n-C14:0) + Phosphate | periplasm | - | WP_027795876.1 | -
Phospholipase A1 (phosphatidylglycerol, n-C14:0) (periplasm) | H2O + Phosphatidylglycerol (ditetradecanoyl, n-C14:0) → 2-Acyl-sn-glycero-3-phosphoglycerol (n-C14:0) + H+ + Tetradecanoate (n-C14:0) | periplasm | - | - | -
Phosphatidylglycerol phosphate phosphatase (periplasm, n-C14:1) | H2O + Phosphatidylglycerophosphate (ditetradec-7-enoyl, n-C14:1) → Phosphatidylglycerol (ditetradec-7-enoyl, n-C14:1) + Phosphate | periplasm | - | WP_027795876.1 | -
Phosphatidylglycerol phosphate phosphatase (periplasm, n-C16:0) | H2O + Phosphatidylglycerophosphate (dihexadecanoyl, n-C16:0) → Phosphatidylglycerol (dihexadecanoyl, n-C16:0) + Phosphate | periplasm | 3.1.3.27 | WP_027795876.1 | -
Phosphatidylglycerol phosphate phosphatase (periplasm, n-C16:1) | H2O + Phosphatidylglycerophosphate (dihexadec-9-enoyl, n-C16:1) → Phosphatidylglycerol (dihexadec-9-enoyl, n-C16:1) + Phosphate | periplasm | 3.1.3.27 | WP_027795876.1 | -
Phosphatidylglycerol phosphate phosphatase (periplasm, n-C18:0) | H2O + Phosphatidylglycerophosphate (dioctadecanoyl, n-C18:0) → Phosphatidylglycerol (dioctadecanoyl, n-C18:0) + Phosphate | periplasm | 3.1.3.27 | WP_027795876.1 | -
Phosphatidylglycerol phosphate phosphatase (periplasm, n-C18:1) | H2O + Phosphatidylglycerophosphate (dioctadec-11-enoyl, n-C18:1) → Phosphatidylglycerol (dioctadec-11-enoyl, n-C18:1) + Phosphate | periplasm | 3.1.3.27 | WP_027795876.1 | -
Phospholipase A1 (phosphatidylethanolamine, n-C12:0) (periplasm) | H2O + Phosphatidylethanolamine (didodecanoyl, n-C12:0) → 2-Acyl-sn-glycero-3-phosphoethanolamine (n-C12:0) + Dodecanoate (n-C12:0) + H+ | periplasm | - | - | -
Phospholipase A1 (phosphatidylethanolamine, n-C14:0) (periplasm) | H2O + Phosphatidylethanolamine (ditetradecanoyl, n-C14:0) → 2-Acyl-sn-glycero-3-phosphoethanolamine (n-C14:0) + H+ + Tetradecanoate (n-C14:0) | periplasm | - | - | -
Phospholipase A1 (phosphatidylethanolamine, n-C14:1) (periplasm) | H2O + Phosphatidylethanolamine (ditetradec-7-enoyl, n-C14:1) → 2-Acyl-sn-glycero-3-phosphoethanolamine (n-C14:1) + H+ + Tetradecenoate (n-C14:1) | periplasm | - | - | -
Phospholipase A1 (phosphatidylethanolamine, n-C16:0) (periplasm) | H2O + Phosphatidylethanolamine (dihexadecanoyl, n-C16:0) → 2-Acyl-sn-glycero-3-phosphoethanolamine (n-C16:0) + H+ + Hexadecanoate (n-C16:0) | periplasm | 3.1.1.32 | - | -
Phospholipase A1 (phosphatidylethanolamine, n-C16:1) (periplasm) | H2O + Phosphatidylethanolamine (dihexadec-9enoyl, n-C16:1) → 2-Acyl-sn-glycero-3-phosphoethanolamine (n-C16:1) + H+ + Hexadecenoate (n-C16:1) | periplasm | - | - | -
Phospholipase A1 (phosphatidylethanolamine, n-C18:0) (periplasm) | H2O + Phosphatidylethanolamine (dioctadecanoyl, n-C18:0) → 2-Acyl-sn-glycero-3-phosphoethanolamine (n-C18:0) + H+ + Octadecanoate (n-C18:0) | periplasm | 3.1.1.32 | - | -
Phospholipase A1 (phosphatidylethanolamine, n-C18:1) (periplasm) | H2O + Phosphatidylethanolamine (dioctadec-11-enoyl, n-C18:1) → 2-Acyl-sn-glycero-3-phosphoethanolamine (n-C18:1) + H+ + Octadecenoate (n-C18:1) | periplasm | - | - | -
Phospholipase A2 (phosphatidate, n-C14:0) (periplasm) | H2O + 1,2-ditetradecanoyl-sn-glycerol 3-phosphate → 1-tetradecanoyl-sn-glycerol 3-phosphate + H+ + Tetradecanoate (n-C14:0) | periplasm | 3.1.1.4 | - | -
Lysophospholipase L1 (2-acylglycerophosphotidate, n-C14:0) (periplasm) | 1-tetradecanoyl-sn-glycerol 3-phosphate + H2O → Glycerol 3-phosphate + H+ + Tetradecanoate (n-C14:0) | periplasm | 3.1.1.5 | WP_027796405.1 | -
Phospholipase A2 (phosphatidylethanolamine, n-C12:0) (periplasm) | H2O + Phosphatidylethanolamine (didodecanoyl, n-C12:0) → 1-Acyl-sn-glycero-3-phosphoethanolamine (n-C12:0) + Dodecanoate (n-C12:0) + H+ | periplasm | - | - | -
Lysophospholipase L1 (2-acylglycerophosphoethanolamine, n-C12:0) (periplasm) | 1-Acyl-sn-glycero-3-phosphoethanolamine (n-C12:0) + H2O → Dodecanoate (n-C12:0) + Sn-Glycero-3-phosphoethanolamine + H+ | periplasm | - | WP_027796405.1 | -
Phospholipase A2 (phosphatidylethanolamine, n-C14:0) (periplasm) | H2O + Phosphatidylethanolamine (ditetradecanoyl, n-C14:0) → 1-Acyl-sn-glycero-3-phosphoethanolamine (n-C14:0) + H+ + Tetradecanoate (n-C14:0) | periplasm | - | - | -
Lysophospholipase L1 (2-acylglycerophosphoethanolamine, n-C14:0) (periplasm) | 1-Acyl-sn-glycero-3-phosphoethanolamine (n-C14:0) + H2O → Sn-Glycero-3-phosphoethanolamine + H+ + Tetradecanoate (n-C14:0) | periplasm | - | WP_027796405.1 | -
Phospholipase A2 (phosphatidylethanolamine, n-C18:1) (periplasm) | H2O + Phosphatidylethanolamine (dioctadec-11-enoyl, n-C18:1) → 1-Acyl-sn-glycero-3-phosphoethanolamine (n-C18:1) + H+ + Octadecenoate (n-C18:1) | periplasm | - | - | -
Lysophospholipase L1 (2-acylglycerophosphoethanolamine, n-C18:1) (periplasm) | 1-Acyl-sn-glycero-3-phosphoethanolamine (n-C18:1) + H2O → Sn-Glycero-3-phosphoethanolamine + H+ + Octadecenoate (n-C18:1) | periplasm | - | WP_027796405.1 | -

Genes: WP_027793422.1, WP_027795264.1, WP_004197638.1, WP_043203156.1, WP_027794310.1, WP_027795751.1, WP_027796867.1, WP_043202071.1, WP_027793597.1, WP_027796800.1, WP_043201596.1, WP_084168593.1, WP_027793618.1, WP_027794624.1, WP_027793273.1, WP_027795969.1, WP_027797322.1, WP_027796405.1, WP_084168579.1, WP_027797175.1, WP_027795876.1, WP_027795240.1, WP_027795481.1, WP_027795480.1, WP_043201372.1

Subsystem: Glycerophospholipid metabolism